Na+-translocating Fd:NADH oxidoreductase in Candidatus Sumerlaea chitinivorans

Genome GCA_003290465.1 (Other_Bacteria); 1 of 6 orthologous groups present.

- RnfC, Na+-translocating ferredoxin:NAD+ oxidoreductase  RNF, RnfC subunit (COG4656; EC 7.2.1.2): BRCON_0078 (AXA34855.1, 433 aa), BRCON_2762 (AXA37504.1, 589 aa)
Not found in this genome: RnfA (COG4657), RnfB (COG2878), RnfD (COG4658), RnfE (COG4660), RnfG (COG4659)
